NAD(+) biosynthesis in Prosthecobacter vanneervenii

Class: Cofactor biosynthesis. Proteins placed by automatic annotation (unreviewed entries).

Sub-pathway: iminoaspartate from L-aspartate (oxidase route)
Step 1 of 1: L-aspartate oxidase (EC 1.4.3.16). Genes: HNQ65_003685 (A0A7W7YDD3)
  L-aspartate + O2 = iminosuccinate + H2O2 [RHEA:25876]

Sub-pathway: nicotinate D-ribonucleotide from nicotinate
Step 1 of 1: nicotinate phosphoribosyltransferase (EC 6.3.4.21). Genes: HNQ65_004476 (A0A7W7YEU7)
  5-phospho-alpha-D-ribose 1-diphosphate + nicotinate + ATP + H2O = nicotinate beta-D-ribonucleotide + ADP + phosphate + diphosphate [RHEA:36163]

Sub-pathway: quinolinate from iminoaspartate
Step 1 of 1: quinolinate synthase (EC 2.5.1.72). Genes: HNQ65_001441 (A0A7W7Y905)
  iminosuccinate + dihydroxyacetone phosphate = quinolinate + phosphate + 2 H2O + H(+) [RHEA:25888]

Sub-pathway: nicotinate D-ribonucleotide from quinolinate
Step 1 of 1: nicotinate-nucleotide diphosphorylase (carboxylating) (EC 2.4.2.19). Genes: HNQ65_004072 (A0A7W7YED3)
  nicotinate beta-D-ribonucleotide + CO2 + diphosphate = quinolinate + 5-phospho-alpha-D-ribose 1-diphosphate + 2 H(+) [RHEA:12733]

Sub-pathway: deamido-NAD(+) from nicotinate D-ribonucleotide
Step 1 of 1: nicotinate-nucleotide adenylyltransferase (EC 2.7.7.18). Genes: HNQ65_001321 (A0A7W7Y8T2)
  nicotinate beta-D-ribonucleotide + ATP + H(+) = deamido-NAD(+) + diphosphate [RHEA:22860]

Sub-pathway: NAD(+) from deamido-NAD(+) (L-Gln route)
Step 1 of 1: NAD(+) synthase (glutamine-hydrolyzing) (EC 6.3.5.1). Genes: nadE (HNQ65_002663, A0A7W8DKI6)
  deamido-NAD(+) + L-glutamine + ATP + H2O = L-glutamate + AMP + diphosphate + NAD(+) + H(+) [RHEA:24384]
